DNA replication in Ptilonorhynchus violaceus

Class: Genetic information processing. Proteins placed by automatic annotation (unreviewed entries).

Member: ribonucleoside-diphosphate reductase (EC 1.17.4.1). Genes: Rrm1_1 (PTIVIO_R09860, A0A7K6C7J0)
  a 2'-deoxyribonucleoside 5'-diphosphate + [thioredoxin]-disulfide + H2O = a ribonucleoside 5'-diphosphate + [thioredoxin]-dithiol [RHEA:23252]
